Ether lipid metabolism - Malus domestica (apple)
KEGG pathway mdm00565
Organism: Malus domestica (apple) (Eukaryotes > Plants > Eudicots > Rose family)
Projected from a reference pathway through KEGG orthologs, so not all of it need apply to this organism.
Class: Metabolism > Lipid metabolism

Reactions:
  O-1-Alk-1-enyl-2-acyl-sn-glycero-3-phosphoethanolamine => 1-(1-Alkenyl)-sn-glycero-3-phosphoethanolamine. O-1-Alk-1-enyl-2-acyl-sn-glycero-3-phosphoethanolamine + H2O <=> 1-(1-Alkenyl)-sn-glycero-3-phosphoethanolamine + Carboxylate (R07379, EC 3.1.1.4). Catalysed by secretory phospholipase A2: 103404077.
  O-1-Alk-1-enyl-2-acyl-sn-glycero-3-phosphoethanolamine => 1-Alkenyl-2-acylglycerol. O-1-Alk-1-enyl-2-acyl-sn-glycero-3-phosphoethanolamine + H2O <=> 1-Alkenyl-2-acylglycerol + Ethanolamine phosphate (R07381, EC 3.1.4.3). Catalysed by phospholipase C: 103412826, 103418026, 103437527, 103438873.
  O-1-Alk-1-enyl-2-acyl-sn-glycero-3-phosphoethanolamine => 2-Acyl-1-(1-alkenyl)-sn-glycero-3-phosphate. O-1-Alk-1-enyl-2-acyl-sn-glycero-3-phosphoethanolamine + H2O <=> 2-Acyl-1-(1-alkenyl)-sn-glycero-3-phosphate + Ethanolamine (R07385, EC 3.1.4.4). Catalysed by phospholipase D1/2: 103411956, 103418260, 103421386, 103448088, 103453554, 114827004; phospholipase D3/4: 103442067.
  1-Organyl-2-lyso-sn-glycero-3-phosphocholine => 2-Acetyl-1-alkyl-sn-glycero-3-phosphocholine. Acetyl-CoA + 1-Organyl-2-lyso-sn-glycero-3-phosphocholine <=> CoA + 2-Acetyl-1-alkyl-sn-glycero-3-phosphocholine (R03437, EC 2.3.1.67). Catalysed by lysophosphatidylcholine acyltransferase / lyso-PAF acetyltransferase: 103410508; lysophospholipid acyltransferase: 103428220.
  1-Organyl-2-lyso-sn-glycero-3-phosphocholine => 1-Radyl-2-acyl-sn-glycero-3-phosphocholine. Acyl-CoA + 1-Organyl-2-lyso-sn-glycero-3-phosphocholine <=> CoA + 1-Radyl-2-acyl-sn-glycero-3-phosphocholine (R03438, EC 2.3.1.23). Catalysed by lysophosphatidylcholine acyltransferase / lyso-PAF acetyltransferase: 103410508.
  1-Radyl-2-acyl-sn-glycero-3-phosphocholine => 1-Organyl-2-lyso-sn-glycero-3-phosphocholine. 1-Radyl-2-acyl-sn-glycero-3-phosphocholine + H2O <=> 1-Organyl-2-lyso-sn-glycero-3-phosphocholine + Carboxylate (R07387, EC 3.1.1.4). Catalysed by secretory phospholipase A2: 103404077.
